UDP-alpha-D-glucuronate biosynthesis in Microbacterium hatanonis

Class: Nucleotide-sugar biosynthesis. Proteins placed by automatic annotation (unreviewed entries).

Sub-pathway: UDP-alpha-D-glucuronate from UDP-alpha-D-glucose
Step 1 of 1: UDP-glucose 6-dehydrogenase (EC 1.1.1.22). Genes: FVP77_15640 (A0A5C8HZB8)
  UDP-alpha-D-glucose + 2 NAD(+) + H2O = UDP-alpha-D-glucuronate + 2 NADH + 3 H(+) [RHEA:23596]
